# Amino acid metabolism > shikimate group amino acid biosynthesis > tryptophan > anthranilate synthase heterodimer

Organism: Physcomitrium patens
Source: MapMan bin assignment (MapMan store resource 542)

Amino acid metabolism > shikimate group amino acid biosynthesis > tryptophan > anthranilate synthase heterodimer > subunit alpha (3):
- pp3c5_26400v3.1
- pp3c5_26980v3.1
- pp3c6_3370v3.1

Amino acid metabolism > shikimate group amino acid biosynthesis > tryptophan > anthranilate synthase heterodimer > subunit beta (2):
- pp3c3_33470v3.1
- pp3c10_17060v3.1

Identifier: 4.5.3.1
Parent bin: Amino acid metabolism > shikimate group amino acid biosynthesis > tryptophan
Child terms with annotated genes: Amino acid metabolism > shikimate group amino acid biosynthesis > tryptophan > anthranilate synthase heterodimer > subunit alpha (3); Amino acid metabolism > shikimate group amino acid biosynthesis > tryptophan > anthranilate synthase heterodimer > subunit beta (2)
